Pentose phosphate pathway in Acidilobus saccharovorans 345-15

Genome GCF_000144915.1 (Crenarchaeota); 1 of 8 orthologous groups present.

- RpiA, Ribose 5-phosphate isomerase A (COG0120; EC 5.3.1.6): ASAC_RS05310 (WP_013266966.1, 240 aa)
Not found in this genome: Zwf (COG0364), Pgl (COG0363), Gnd (COG0362), Rpe (COG0036), RpiB (COG0698), TktA (COG0021), TalB (COG0176)
